# Prupe.6G188300 targets

Organism: Prunus persica
Source: PlantRegMap
Method: promoter scan with the factor's binding motif, no further support

Genes with the motif in their promoter (1098):
Prupe.7G181800 Prupe.1G054600 Prupe.3G235900 Prupe.7G002900 Prupe.6G099400 Prupe.3G260200 Prupe.1G578700 Prupe.6G354500 Prupe.8G108400 Prupe.1G328400 Prupe.7G013200 Prupe.1G092900 Prupe.5G146000 Prupe.1G100800 Prupe.8G135300 Prupe.8G238400 Prupe.5G126900 Prupe.1G167700 Prupe.1G243200 Prupe.6G258700 Prupe.3G190800 Prupe.1G165200 Prupe.1G205400 Prupe.7G036200 Prupe.8G119800
Prupe.2G319700 Prupe.1G137000 Prupe.8G126400 Prupe.1G332200 Prupe.6G179700 Prupe.3G016100 Prupe.1G217500 Prupe.8G085900 Prupe.1G525900 Prupe.2G008400 Prupe.8G059100 Prupe.1G339700 Prupe.8G206100 Prupe.5G189100 Prupe.6G056900 Prupe.1G551000 Prupe.6G306200 Prupe.4G047800 Prupe.8G029000 Prupe.4G285300 Prupe.1G116100 Prupe.2G061600 Prupe.6G126400 Prupe.3G113700 Prupe.7G031300
Prupe.8G106700 Prupe.4G240500 Prupe.4G154600 Prupe.3G033900 Prupe.5G009700 Prupe.4G242900 Prupe.7G174700 Prupe.6G266800 Prupe.1G224800 Prupe.2G240100 Prupe.5G007800 Prupe.6G249500 Prupe.1G179300 Prupe.4G012500 Prupe.2G037100 Prupe.3G178200 Prupe.6G193800 Prupe.8G228000 Prupe.1G227800 Prupe.1G512500 Prupe.2G098000 Prupe.7G039300 Prupe.6G324800 Prupe.4G070000 Prupe.1G240600
Prupe.1G497500 Prupe.6G100200 Prupe.1G383800 Prupe.3G102100 Prupe.6G040600 Prupe.5G218100 Prupe.1G145900 Prupe.1G559000 Prupe.1G561600 Prupe.8G006600 Prupe.8G134200 Prupe.6G130300 Prupe.6G184300 Prupe.1G502500 Prupe.4G261600 Prupe.4G222500 Prupe.5G088200 Prupe.3G300400 Prupe.6G270700 Prupe.2G153600 Prupe.1G461000 Prupe.3G124400 Prupe.2G160300 Prupe.8G092500 Prupe.2G216000
Prupe.8G266000 Prupe.8G240100 Prupe.5G100100 Prupe.8G096700 Prupe.4G046800 Prupe.8G038800 Prupe.2G074600 Prupe.1G277200 Prupe.4G211900 Prupe.1G100500 Prupe.8G066200 Prupe.2G288700 Prupe.2G296800 Prupe.6G064500 Prupe.1G017100 Prupe.1G349300 Prupe.3G306700 Prupe.5G183100 Prupe.6G206800 Prupe.6G153800 Prupe.5G180900 Prupe.1G173800 Prupe.7G116500 Prupe.4G275000 Prupe.1G090900
Prupe.1G165300 Prupe.6G362200 Prupe.3G299600 Prupe.2G302900 Prupe.1G583500 Prupe.8G028100 Prupe.1G524900 Prupe.1G203000 Prupe.1G159500 Prupe.2G154200 Prupe.6G337000 Prupe.1G028900 Prupe.2G214000 Prupe.2G127000 Prupe.6G089800 Prupe.1G405000 Prupe.1G159300 Prupe.7G088400 Prupe.7G005300 Prupe.1G088800 Prupe.1G141000 Prupe.1G319100 Prupe.7G139200 Prupe.7G221200 Prupe.7G052000
Prupe.1G020900 Prupe.8G065800 Prupe.2G017800 Prupe.8G193800 Prupe.6G276900 Prupe.6G158900 Prupe.2G283900 Prupe.3G303600 Prupe.5G067600 Prupe.8G139800 Prupe.6G207600 Prupe.6G039300 Prupe.7G193000 Prupe.2G219300 Prupe.1G356100 Prupe.3G087000 Prupe.6G292100 Prupe.1G011500 Prupe.3G197300 Prupe.3G031500 Prupe.8G239900 Prupe.6G024900 Prupe.3G041100 Prupe.6G213500 Prupe.7G059700
Prupe.2G109100 Prupe.8G077400 Prupe.1G203500 Prupe.5G035400 Prupe.1G340000 Prupe.2G263600 Prupe.1G255900 Prupe.6G199700 Prupe.2G204600 Prupe.1G099300 Prupe.8G067200 Prupe.6G268700 Prupe.3G251700 Prupe.3G174300 Prupe.1G322300 Prupe.7G235300 Prupe.1G181100 Prupe.7G123800 Prupe.7G027500 Prupe.1G279600 Prupe.4G087700 Prupe.1G513200 Prupe.1G464800 Prupe.6G080300 Prupe.6G002900
Prupe.2G055200 Prupe.2G326300 Prupe.7G235400 Prupe.7G106600 Prupe.6G250200 Prupe.7G009300 Prupe.1G574500 Prupe.7G148500 Prupe.7G104000 Prupe.3G232800 Prupe.1G429200 Prupe.2G132000 Prupe.4G130100 Prupe.1G165500 Prupe.3G222600 Prupe.6G146600 Prupe.3G165900 Prupe.2G142700 Prupe.2G078000 Prupe.4G257500 Prupe.1G206000 Prupe.1G085400 Prupe.1G099500 Prupe.8G178800 Prupe.4G286900
Prupe.1G322000 Prupe.1G117200 Prupe.2G181400 Prupe.1G222700 Prupe.1G580600 Prupe.8G108800 Prupe.2G247500 Prupe.1G243800 Prupe.1G038100 Prupe.1G536700 Prupe.2G040500 Prupe.3G316000 Prupe.6G104400 Prupe.5G134300 Prupe.1G418400 Prupe.1G551300 Prupe.6G102800 Prupe.5G159100 Prupe.6G188700 Prupe.2G161800 Prupe.4G191700 Prupe.3G284900 Prupe.8G210600 Prupe.8G137900 Prupe.6G199100
Prupe.6G031900 Prupe.8G110200 Prupe.5G199400 Prupe.4G121800 Prupe.4G155000 Prupe.1G282900 Prupe.2G113600 Prupe.4G174200 Prupe.1G264800 Prupe.1G423500 Prupe.1G517500 Prupe.1G003100 Prupe.6G343900 Prupe.2G223100 Prupe.7G065100 Prupe.5G008700 Prupe.6G292500 Prupe.1G239000 Prupe.4G181600 Prupe.2G214400 Prupe.7G190000 Prupe.2G188800 Prupe.5G211900 Prupe.3G155300 Prupe.6G040400
Prupe.8G267100 Prupe.7G110900 Prupe.1G253000 Prupe.7G017700 Prupe.6G261900 Prupe.6G159000 Prupe.2G207400 Prupe.3G192100 Prupe.1G142900 Prupe.2G107200 Prupe.6G296100 Prupe.7G198800 Prupe.6G084400 Prupe.1G090500 Prupe.7G193600 Prupe.2G300600 Prupe.3G108200 Prupe.5G213700 Prupe.6G150900 Prupe.6G194700 Prupe.5G167900 Prupe.3G154900 Prupe.2G086300 Prupe.5G223500 Prupe.7G087700
Prupe.8G061200 Prupe.1G516200 Prupe.7G123600 Prupe.3G146300 Prupe.2G108600 Prupe.3G079600 Prupe.8G150900 Prupe.4G042800 Prupe.6G094100 Prupe.1G017800 Prupe.3G098100 Prupe.4G012100 Prupe.6G195700 Prupe.4G269000 Prupe.1G113100 Prupe.1G552000 Prupe.8G129400 Prupe.7G016200 Prupe.7G163200 Prupe.1G281200 Prupe.3G104400 Prupe.8G042600 Prupe.4G206500 Prupe.3G124300 Prupe.2G208200
Prupe.8G093500 Prupe.6G202800 Prupe.1G110800 Prupe.6G298400 Prupe.5G184800 Prupe.3G069500 Prupe.1G255600 Prupe.3G135900 Prupe.1G586600 Prupe.8G213300 Prupe.1G265300 Prupe.1G394000 Prupe.6G072100 Prupe.2G219900 Prupe.2G244500 Prupe.7G140900 Prupe.8G000100 Prupe.4G106400 Prupe.3G127000 Prupe.1G552200 Prupe.8G257200 Prupe.4G245700 Prupe.1G335900 Prupe.1G002000 Prupe.1G453000
Prupe.6G361700 Prupe.5G135600 Prupe.3G134400 Prupe.7G126300 Prupe.5G078400 Prupe.1G241700 Prupe.3G295700 Prupe.3G079700 Prupe.5G070900 Prupe.6G332000 Prupe.7G144000 Prupe.7G064900 Prupe.2G061000 Prupe.1G512000 Prupe.5G037700 Prupe.1G405700 Prupe.8G236100 Prupe.5G206300 Prupe.7G103900 Prupe.3G102200 Prupe.5G178300 Prupe.8G013300 Prupe.2G299300 Prupe.2G058300 Prupe.2G191800
Prupe.4G282500 Prupe.2G117800 Prupe.6G182000 Prupe.5G245400 Prupe.6G345500 Prupe.1G329400 Prupe.1G514700 Prupe.3G272900 Prupe.7G035100 Prupe.3G227500 Prupe.6G078200 Prupe.8G137300 Prupe.7G135500 Prupe.5G161800 Prupe.2G271000 Prupe.7G068200 Prupe.8G006800 Prupe.7G169900 Prupe.5G224700 Prupe.3G157600 Prupe.1G017300 Prupe.5G011600 Prupe.8G248800 Prupe.1G131100 Prupe.1G040900
Prupe.7G120000 Prupe.2G065500 Prupe.1G479300 Prupe.2G075900 Prupe.4G263400 Prupe.1G310200 Prupe.4G254600 Prupe.2G043000 Prupe.7G003200 Prupe.4G048400 Prupe.7G118700 Prupe.2G183300 Prupe.2G092200 Prupe.2G058000 Prupe.3G076900 Prupe.7G251200 Prupe.2G213900 Prupe.8G190800 Prupe.1G569000 Prupe.1G344200 Prupe.6G041800 Prupe.3G208100 Prupe.5G091400 Prupe.7G182700 Prupe.5G195800
Prupe.3G293100 Prupe.2G001800 Prupe.6G172900 Prupe.1G314400 Prupe.2G050500 Prupe.3G307400 Prupe.4G024400 Prupe.4G002100 Prupe.3G177700 Prupe.1G255200 Prupe.1G535100 Prupe.6G321300 Prupe.8G205600 Prupe.4G066500 Prupe.1G432000 Prupe.4G183100 Prupe.4G081800 Prupe.2G243600 Prupe.5G229700 Prupe.1G198600 Prupe.1G526700 Prupe.7G249700 Prupe.5G174900 Prupe.6G006100 Prupe.4G150300
Prupe.2G219700 Prupe.4G038200 Prupe.6G185900 Prupe.8G120800 Prupe.6G235100 Prupe.6G129500 Prupe.1G218500 Prupe.8G142400 Prupe.1G006400 Prupe.5G128100 Prupe.4G077900 Prupe.5G097700 Prupe.5G245200 Prupe.2G021400 Prupe.6G141300 Prupe.1G028000 Prupe.4G034500 Prupe.1G400400 Prupe.3G026300 Prupe.8G161400 Prupe.6G322000 Prupe.3G225300 Prupe.1G193100 Prupe.2G000600 Prupe.2G078400
Prupe.6G304000 Prupe.3G124900 Prupe.1G089400 Prupe.1G487900 Prupe.1G502200 Prupe.1G497300 Prupe.6G202600 Prupe.3G237800 Prupe.5G206700 Prupe.2G296100 Prupe.7G154900 Prupe.2G307500 Prupe.7G269000 Prupe.1G171000 Prupe.7G032800 Prupe.8G024400 Prupe.2G240900 Prupe.4G221200 Prupe.1G015200 Prupe.2G039600 Prupe.2G160400 Prupe.6G005900 Prupe.1G563300 Prupe.3G051900 Prupe.7G043200
Prupe.3G219500 Prupe.1G156000 Prupe.3G027200 Prupe.2G147500 Prupe.2G286100 Prupe.2G124600 Prupe.2G158500 Prupe.6G309200 Prupe.1G348300 Prupe.1G220000 Prupe.6G366200 Prupe.3G162800 Prupe.6G229600 Prupe.6G263800 Prupe.8G183400 Prupe.6G318300 Prupe.2G177400 Prupe.3G188000 Prupe.1G058400 Prupe.4G165800 Prupe.4G058000 Prupe.2G302500 Prupe.8G061700 Prupe.1G489300 Prupe.7G114400
Prupe.2G140600 Prupe.8G190100 Prupe.1G583400 Prupe.5G200000 Prupe.1G391200 Prupe.1G393400 Prupe.4G283900 Prupe.7G122700 Prupe.1G522900 Prupe.1G507000 Prupe.8G092100 Prupe.1G247700 Prupe.4G078000 Prupe.1G329500 Prupe.8G161800 Prupe.4G079100 Prupe.1G279700 Prupe.7G006900 Prupe.2G165000 Prupe.6G334400 Prupe.1G254200 Prupe.6G147600 Prupe.8G053600 Prupe.7G180700 Prupe.7G130400
Prupe.2G258900 Prupe.1G381100 Prupe.1G090600 Prupe.4G066900 Prupe.1G580300 Prupe.2G183000 Prupe.6G303100 Prupe.1G502300 Prupe.1G056200 Prupe.2G018000 Prupe.2G173500 Prupe.1G554400 Prupe.1G177000 Prupe.3G220100 Prupe.4G173800 Prupe.1G536600 Prupe.8G250000 Prupe.3G200400 Prupe.6G164100 Prupe.8G077900 Prupe.2G324800 Prupe.2G118800 Prupe.8G076800 Prupe.5G029800 Prupe.5G022700
Prupe.7G269100 Prupe.1G175500 Prupe.2G235800 Prupe.5G081400 Prupe.3G169500 Prupe.2G298800 Prupe.6G206900 Prupe.1G504900 Prupe.1G036700 Prupe.4G068800 Prupe.4G248300 Prupe.8G027900 Prupe.8G111400 Prupe.6G058300 Prupe.1G156900 Prupe.3G069200 Prupe.2G299200 Prupe.7G019500 Prupe.6G027800 Prupe.5G090400 Prupe.4G109900 Prupe.1G367700 Prupe.2G029700 Prupe.8G066000 Prupe.3G064700
Prupe.5G207000 Prupe.7G002000 Prupe.7G089400 Prupe.1G327500 Prupe.2G112800 Prupe.7G231500 Prupe.4G126100 Prupe.7G067600 Prupe.1G343100 Prupe.8G100300 Prupe.2G116600 Prupe.6G362400 Prupe.3G071400 Prupe.6G019800 Prupe.6G082900 Prupe.1G328000 Prupe.4G037000 Prupe.1G580400 Prupe.3G142800 Prupe.7G019600 Prupe.1G038200 Prupe.8G092900 Prupe.1G374000 Prupe.1G410800 Prupe.6G128600
Prupe.1G332800 Prupe.5G245100 Prupe.1G188300 Prupe.2G252700 Prupe.1G576200 Prupe.1G442700 Prupe.1G346800 Prupe.6G067300 Prupe.2G127100 Prupe.8G156200 Prupe.2G293500 Prupe.1G581900 Prupe.2G317100 Prupe.5G204300 Prupe.7G077000 Prupe.6G001700 Prupe.7G128800 Prupe.2G032000 Prupe.3G099000 Prupe.2G038100 Prupe.1G213900 Prupe.1G483400 Prupe.2G030800 Prupe.3G308000 Prupe.3G150200
Prupe.2G131900 Prupe.1G405600 Prupe.6G191200 Prupe.4G236000 Prupe.8G181300 Prupe.1G418800 Prupe.5G012500 Prupe.6G063000 Prupe.7G177200 Prupe.1G282600 Prupe.2G243700 Prupe.7G034300 Prupe.1G185100 Prupe.2G301500 Prupe.3G068800 Prupe.1G420100 Prupe.6G364900 Prupe.8G156600 Prupe.6G102600 Prupe.8G161200 Prupe.4G266200 Prupe.1G265100 Prupe.7G098000 Prupe.5G059700 Prupe.5G073900
Prupe.1G426400 Prupe.1G438900 Prupe.6G362300 Prupe.4G113800 Prupe.1G165600 Prupe.6G193900 Prupe.3G132000 Prupe.1G088700 Prupe.2G157300 Prupe.5G125700 Prupe.5G097000 Prupe.6G313200 Prupe.1G031000 Prupe.1G055300 Prupe.8G202800 Prupe.3G101400 Prupe.3G079000 Prupe.4G057700 Prupe.7G261900 Prupe.1G086900 Prupe.3G291600 Prupe.8G105000 Prupe.7G226800 Prupe.1G066300 Prupe.6G334000
Prupe.4G140800 Prupe.5G234600 Prupe.1G431400 Prupe.7G156000 Prupe.1G093700 Prupe.4G282700 Prupe.5G031900 Prupe.1G189300 Prupe.6G313300 Prupe.7G116600 Prupe.6G253000 Prupe.7G267200 Prupe.8G210300 Prupe.7G113100 Prupe.7G159800 Prupe.3G305900 Prupe.3G167400 Prupe.4G182000 Prupe.1G214400 Prupe.7G099600 Prupe.1G142500 Prupe.1G567700 Prupe.6G298100 Prupe.7G161800 Prupe.3G282700
Prupe.1G157900 Prupe.8G068500 Prupe.2G104800 Prupe.1G304300 Prupe.2G029600 Prupe.1G481000 Prupe.4G171200 Prupe.7G235200 Prupe.4G106600 Prupe.2G292800 Prupe.3G284700 Prupe.7G102500 Prupe.2G315400 Prupe.3G064500 Prupe.2G050200 Prupe.6G208200 Prupe.8G165000 Prupe.3G148700 Prupe.1G377300 Prupe.1G199500 Prupe.1G028300 Prupe.8G207400 Prupe.7G260800 Prupe.1G508700 Prupe.1G323700
Prupe.7G243500 Prupe.1G511900 Prupe.7G011100 Prupe.5G214400 Prupe.1G268500 Prupe.1G583100 Prupe.6G251700 Prupe.4G085400 Prupe.1G211400 Prupe.1G418000 Prupe.5G135500 Prupe.8G134100 Prupe.2G258600 Prupe.4G193900 Prupe.7G098900 Prupe.1G064900 Prupe.7G109700 Prupe.3G303400 Prupe.6G297600 Prupe.7G236100 Prupe.8G250100 Prupe.3G038300 Prupe.2G251800 Prupe.4G002900 Prupe.5G045200
Prupe.1G166400 Prupe.4G127700 Prupe.5G050700 Prupe.2G053900 Prupe.5G009200 Prupe.2G061700 Prupe.7G146700 Prupe.6G120400 Prupe.6G361200 Prupe.2G043200 Prupe.1G026800 Prupe.2G013200 Prupe.3G024800 Prupe.6G065800 Prupe.4G278200 Prupe.6G158500 Prupe.4G048500 Prupe.7G100300 Prupe.5G177900 Prupe.8G169200 Prupe.6G300400 Prupe.3G213200 Prupe.7G059100 Prupe.8G202900 Prupe.6G145400
Prupe.5G012600 Prupe.1G138700 Prupe.7G241900 Prupe.1G262700 Prupe.1G277300 Prupe.1G014700 Prupe.3G272800 Prupe.3G221300 Prupe.1G207700 Prupe.3G311200 Prupe.7G038900 Prupe.1G135600 Prupe.1G133000 Prupe.8G090900 Prupe.3G064900 Prupe.6G074300 Prupe.6G226400 Prupe.4G004300 Prupe.1G237100 Prupe.6G124500 Prupe.1G571700 Prupe.3G235800 Prupe.6G006000 Prupe.1G281100 Prupe.1G083300
Prupe.6G098200 Prupe.1G262100 Prupe.8G182800 Prupe.5G174500 Prupe.2G035300 Prupe.7G041700 Prupe.2G158600 Prupe.8G182300 Prupe.1G250100 Prupe.2G102900 Prupe.3G281700 Prupe.8G102500 Prupe.8G217900 Prupe.5G169400 Prupe.2G125500 Prupe.8G158500 Prupe.2G126400 Prupe.6G057100 Prupe.1G151400 Prupe.5G231000 Prupe.1G293200 Prupe.2G096400 Prupe.6G222300 Prupe.5G217500 Prupe.3G184700
Prupe.2G103600 Prupe.8G068000 Prupe.6G261700 Prupe.8G148000 Prupe.1G265700 Prupe.2G174700 Prupe.8G038200 Prupe.8G244600 Prupe.4G273500 Prupe.8G204900 Prupe.8G065600 Prupe.1G508600 Prupe.6G180800 Prupe.1G546600 Prupe.2G264500 Prupe.3G041200 Prupe.2G209600 Prupe.7G126100 Prupe.1G250000 Prupe.2G322400 Prupe.I001400 Prupe.1G454700 Prupe.2G078900 Prupe.7G175900 Prupe.3G155900
Prupe.2G308200 Prupe.6G297200 Prupe.1G448100 Prupe.2G063500 Prupe.8G187500 Prupe.2G039900 Prupe.5G032500 Prupe.5G193900 Prupe.4G242100 Prupe.5G009800 Prupe.1G468300 Prupe.7G025300 Prupe.2G035400 Prupe.1G184300 Prupe.2G265300 Prupe.5G037200 Prupe.8G249200 Prupe.6G002600 Prupe.6G003000 Prupe.7G059600 Prupe.4G271700 Prupe.1G116200 Prupe.3G143500 Prupe.6G006400 Prupe.4G057600
Prupe.7G232200 Prupe.1G355400 Prupe.8G062800 Prupe.6G359400 Prupe.7G025200 Prupe.6G190600 Prupe.1G088900 Prupe.3G088700 Prupe.2G001600 Prupe.4G123600 Prupe.4G017800 Prupe.7G004600 Prupe.2G251100 Prupe.1G387700 Prupe.2G045400 Prupe.1G133500 Prupe.6G003100 Prupe.3G086300 Prupe.5G142300 Prupe.4G210300 Prupe.1G248500 Prupe.1G236900 Prupe.1G459000 Prupe.7G004200 Prupe.2G325000
Prupe.7G091600 Prupe.3G205700 Prupe.5G034900 Prupe.3G207800 Prupe.5G003900 Prupe.8G164600 Prupe.7G237100 Prupe.1G195400 Prupe.1G114400 Prupe.8G265900 Prupe.1G033200 Prupe.2G211100 Prupe.3G310700 Prupe.3G121000 Prupe.4G044500 Prupe.8G105100 Prupe.7G253900 Prupe.7G026400 Prupe.2G114700 Prupe.2G210300 Prupe.1G111100 Prupe.3G066800 Prupe.6G167000 Prupe.8G029600 Prupe.5G057800
Prupe.6G185700 Prupe.4G104600 Prupe.8G057300 Prupe.6G299600 Prupe.6G279400 Prupe.7G270700 Prupe.5G194200 Prupe.5G176200 Prupe.6G116500 Prupe.7G087600 Prupe.3G009800 Prupe.4G168600 Prupe.2G319100 Prupe.6G214100 Prupe.3G176900 Prupe.5G117400 Prupe.2G178600 Prupe.1G049300 Prupe.1G440300 Prupe.8G229800 Prupe.3G099200 Prupe.1G310000 Prupe.1G277100 Prupe.1G196000 Prupe.1G508200
Prupe.6G275600 Prupe.4G068900 Prupe.5G045500 Prupe.6G364000 Prupe.8G123400 Prupe.3G132400 Prupe.4G245500 Prupe.5G155900 Prupe.2G288400 Prupe.3G057200 Prupe.4G068600 Prupe.1G586500 Prupe.4G096000 Prupe.2G014900 Prupe.6G166200 Prupe.5G160400 Prupe.5G223700 Prupe.7G097900 Prupe.2G287200 Prupe.1G079800 Prupe.8G045800 Prupe.3G030100 Prupe.3G240100 Prupe.8G066400 Prupe.4G000100
Prupe.2G099100 Prupe.3G246800 Prupe.2G036700 Prupe.6G311000 Prupe.7G122800 Prupe.8G102200 Prupe.7G271500 Prupe.3G296300 Prupe.1G043700 Prupe.1G300000 Prupe.6G162100 Prupe.7G192800 Prupe.1G543800 Prupe.7G094100 Prupe.I003900 Prupe.1G099400 Prupe.5G218700 Prupe.7G026200 Prupe.7G239700 Prupe.3G242200 Prupe.1G333900 Prupe.1G310500 Prupe.3G157000 Prupe.7G051700 Prupe.1G507500
Prupe.7G171600 Prupe.7G041500 Prupe.8G269900 Prupe.4G134700 Prupe.7G026500 Prupe.1G207300 Prupe.6G055000 Prupe.8G146800 Prupe.4G205500 Prupe.4G039100 Prupe.3G172800 Prupe.3G216100 Prupe.1G104400 Prupe.6G158200 Prupe.6G341500 Prupe.2G113500 Prupe.6G093600 Prupe.5G004400 Prupe.3G028000 Prupe.8G223700 Prupe.7G091900 Prupe.6G215100 Prupe.1G347700 Prupe.1G229400 Prupe.6G106400
Prupe.7G146000 Prupe.6G043300 Prupe.1G066100 Prupe.1G002100 Prupe.1G280600 Prupe.5G178800 Prupe.6G310000 Prupe.3G105800 Prupe.2G039800 Prupe.2G252000 Prupe.1G168700 Prupe.1G203400 Prupe.8G136600 Prupe.3G072400 Prupe.7G024900 Prupe.3G313600 Prupe.4G105300 Prupe.2G243800 Prupe.1G458000 Prupe.1G283700 Prupe.1G217900 Prupe.4G062900 Prupe.2G160600 Prupe.5G109300 Prupe.6G070400
Prupe.1G318600 Prupe.4G027900 Prupe.1G451500 Prupe.1G156300 Prupe.2G084600 Prupe.6G176400 Prupe.1G201300 Prupe.3G135700 Prupe.8G129800 Prupe.2G178000 Prupe.4G280700 Prupe.8G066100 Prupe.7G171200 Prupe.6G243800 Prupe.6G023900 Prupe.7G058600 Prupe.3G121800 Prupe.8G026300 Prupe.8G110400 Prupe.8G046900 Prupe.1G086700 Prupe.4G040300 Prupe.6G365900
